Pyruvate metabolism in Legionella londiniensis ATCC 49505
Subsystem of EMBL GEMs Legionella londiniensis ATCC 49505, a genome-scale metabolic model of Legionella londiniensis ATCC 49505. It holds 4 reactions and 6 genes.
The model file names no subsystems; reactions are grouped by the subsystem or pathway that their identifiers have in BiGG, VMH, KEGG or MetaCyc, so a group may be only a fragment of its pathway.

- Acetate + ATP ⇌ Acetyl phosphate + ADP in the cytosol. Acetate kinase (EC 2.7.2.15), encoded by WP_058528447.1.
- Acetyl-CoA + Phosphate ⇌ Acetyl phosphate + Coenzyme A in the cytosol. Phosphotransacetylase (EC 2.3.1.8), encoded by WP_058528446.1.
- Acetate + ATP + Coenzyme A → Acetyl-CoA + AMP + Diphosphate in the cytosol. Acetyl-CoA synthetase (EC 6.2.1.1), encoded by WP_058528126.1 or WP_058528357.1.
- H+ + Oxaloacetate → CO2 + Pyruvate in the cytosol. Oxaloacetate decarboxylase (EC 4.1.1.3), encoded by WP_058528073.1 or WP_058529224.1.